# Taurine and hypotaurine metabolism - Rhodococcus sacchari
KEGG pathway rsf00430
Organism: Rhodococcus sacchari (Prokaryotes > Bacteria > Actinomycetota > Rhodococcus)
Genes are placed on KEGG's reference pathway by orthology. The organism may not use every step.
Only part of this genome's gene assignments is listed here.
Class: Metabolism > Metabolism of other amino acids

## Reactions
Acetyl-CoA <=> Acetyl phosphate. Acetyl-CoA + Orthophosphate <=> CoA + Acetyl phosphate (R00230, EC 2.3.1.8). Catalysed by phosphate acetyltransferase: pta (OED52_16835).

## Modules complete in this genome
Phosphate acetyltransferase-acetate kinase pathway, acetyl-CoA => acetate (M00579)
